A KEGG organism pathway
Organism: Methanothermobacter wolfeii (Prokaryotes > Archaea > Methanobacteriota > Methanothermobacter)
Genes are placed on KEGG's reference pathway by orthology. The organism may not use every step.

[Reaction sequence 1]
(1) D-Fructose 6-phosphate <=> D-arabino-Hex-3-ulose 6-phosphate. D-arabino-Hex-3-ulose 6-phosphate <=> D-Fructose 6-phosphate (R05339, EC 5.3.1.27). Catalysed by 6-phospho-3-hexuloisomerase: MWSIV6_0086, MWSIV6_0661.
(2) D-arabino-Hex-3-ulose 6-phosphate <=> D-Ribulose 5-phosphate. D-Ribulose 5-phosphate + Formaldehyde <=> D-arabino-Hex-3-ulose 6-phosphate (R05338, EC 4.1.2.43). Catalysed by 3-hexulose-6-phosphate synthase: hpsA (MWSIV6_1262); bifunctional enzyme Fae/Hps: fae-hps (MWSIV6_0011).
(3) D-Ribulose 5-phosphate <=> D-Ribose 5-phosphate. D-Ribose 5-phosphate <=> D-Ribulose 5-phosphate (R01056, EC 5.3.1.6). Catalysed by ribose 5-phosphate isomerase A: rpiA (MWSIV6_0976).

[Further reactions]
- D-Fructose 1,6-bisphosphate <=> D-Glyceraldehyde 3-phosphate. D-Fructose 1,6-bisphosphate <=> Glycerone phosphate + D-Glyceraldehyde 3-phosphate (R01068, EC 4.1.2.13). Catalysed by fructose 1,6-bisphosphate aldolase/phosphatase: MWSIV6_0224; fructose-bisphosphate aldolase / 2-amino-3,7-dideoxy-D-threo-hept-6-ulosonate synthase: aroA' (MWSIV6_0939).
- D-Ribose 5-phosphate <=> 5-Phospho-alpha-D-ribose 1-diphosphate. ATP + D-Ribose 5-phosphate <=> AMP + 5-Phospho-alpha-D-ribose 1-diphosphate (R01049, EC 2.7.6.1). Catalysed by ribose-phosphate pyrophosphokinase: prs (MWSIV6_1158).
- D-Fructose 1,6-bisphosphate => D-Fructose 6-phosphate. D-Fructose 1,6-bisphosphate + H2O <=> D-Fructose 6-phosphate + Orthophosphate (R00762, EC 3.1.3.11). Catalysed by fructose 1,6-bisphosphate aldolase/phosphatase: MWSIV6_0224.
- alpha-D-Ribose 1-phosphate <=> D-Ribose 5-phosphate (R01057, EC 5.4.2.2). Catalysed by phosphomannomutase / phosphoglucomutase: glmM (MWSIV6_0128), glmM_3 (MWSIV6_0299).
- 2-Deoxy-D-ribose 5-phosphate <=> D-Glyceraldehyde 3-phosphate. 2-Deoxy-D-ribose 5-phosphate <=> D-Glyceraldehyde 3-phosphate + Acetaldehyde (R01066, EC 4.1.2.4). Catalysed by deoxyribose-phosphate aldolase: deoC (MWSIV6_1194).

This pathway is Pentose phosphate pathway - Methanothermobacter wolfeii.
KEGG pathway mwo00030
Class: Metabolism > Carbohydrate metabolism

[Modules complete in this genome]
- PRPP biosynthesis, ribose-5P => PRPP (M00005)
- Pentose phosphate pathway, archaea, fructose-6P => ribose-5P (M00580)
